Secondary metabolism > terpenoids > carotenoid biosynthesis > xanthophylls > zeaxanthin epoxidase (ZEP)
Beta vulgaris, MapMan bin assignment (PLAZA 5.0)

Identifier: 9.1.6.2.3
Parent bin: Secondary metabolism > terpenoids > carotenoid biosynthesis > xanthophylls

Genes assigned to this bin (1):
- EL10Ac6g15742
